Gut microbiome atlas model msp_0201: Glycolysis / Gluconeogenesis
Organism: Akkermansia sp. KLE1605 (metagenomic species pangenome msp_0201)
20 reactions.
The model file names no subsystems; reactions are grouped by the subsystem or pathway that their identifiers have in BiGG, VMH, KEGG or MetaCyc, so a group may be only a fragment of its pathway.

1. ATP:oxaloacetate carboxy-lyase (transphosphorylating) (rxn00247), EC 4.1.1.49
   ATP + Oxaloacetate + H+ => ADP + CO2 + Phosphoenolpyruvate  (cytosol)

2. ATP:pyruvate O2-phosphotransferase (rxn00148), EC 2.7.1.40
   ADP + Phosphoenolpyruvate => ATP + Pyruvate  (cytosol)

3. pyruvate:thiamin diphosphate acetaldehydetransferase (rxn00011), EC 1.2.4.1, 2.2.1.6, 4.1.1.1
   Pyruvate + TPP + H+ => CO2 + 2-Hydroxyethyl-ThPP  (cytosol)

4. 2-(alpha-Hydroxyethyl)thiamine diphosphate:lipoamide (rxn02342), EC 1.2.4.1
   Lipoamide + 2-Hydroxyethyl-ThPP => TPP + S-Acetyldihydrolipoamide  (cytosol)

5. acetyl-CoA:enzyme N6-(dihydrolipoyl)lysine S-acetyltransferase (rxn01871), EC 2.3.1.12
   Acetyl-CoA + Dihydrolipoamide <=> CoA + S-Acetyldihydrolipoamide  (cytosol)

6. pyruvate:ferredoxin 2-oxidoreductase (CoA-acetylating) (rxn13974), EC 1.2.7.1
   CoA + Pyruvate + 2 Oxidizedferredoxin => CO2 + Acetyl-CoA + 2 H+ + 2 Reducedferredoxin  (cytosol)

7. 2-Phospho-D-glycerate hydro-lyase (rxn00459), EC 4.2.1.11
   2-Phospho-D-glycerate <=> H2O + Phosphoenolpyruvate  (cytosol)

8. GTP:oxaloacetate carboxy-lyase (transphosphorylating) (rxn00305), EC 4.1.1.32
   Oxaloacetate + GTP + H+ => CO2 + GDP + Phosphoenolpyruvate  (cytosol)

9. Acetaldehyde:NAD+ oxidoreductase (rxn00506), EC 1.2.1.3, 1.2.1.5
   H2O + NAD + Acetaldehyde => NADH + Acetate + 2 H+  (cytosol)

10. ITP:oxaloacetate carboxy-lyase (transphosphorylating) (rxn00519), EC 4.1.1.32
   Oxaloacetate + H+ + ITP => CO2 + Phosphoenolpyruvate + IDP  (cytosol)

11. alpha-D-Glucose 1-phosphate 1,6-phosphomutase (rxn00704), EC 5.4.2.2, 5.4.2.5
   Glucose-1-phosphate <=> D-glucose-6-phosphate  (cytosol)

12. alpha-D-Glucose 6-phosphate ketol-isomerase (rxn01977), EC 5.1.3.15, 5.3.1.9
   D-glucose-6-phosphate <=> beta-D-Glucose 6-phosphate  (cytosol)

13. beta-D-Glucose 6-phosphate ketol-isomerase (rxn02380), EC 5.3.1.9
   beta-D-Glucose 6-phosphate <=> D-fructose-6-phosphate  (cytosol)

14. D-Glyceraldehyde-3-phosphate ketol-isomerase (rxn00747), EC 5.3.1.1
   Glyceraldehyde3-phosphate <=> Glycerone-phosphate  (cytosol)

15. D-Glyceraldehyde-3-phosphate:NAD+ oxidoreductase(phosphorylating) (rxn00781), EC 1.2.1.12, 1.2.1.13, 1.2.1.59
   NAD + Phosphate + Glyceraldehyde3-phosphate <=> NADH + 1,3-Bisphospho-D-glycerate  (cytosol)

16. ATP:3-phospho-D-glycerate 1-phosphotransferase (rxn01100), EC 2.7.2.3
   ADP + 1,3-Bisphospho-D-glycerate => ATP + H+ + 3-Phosphoglycerate  (cytosol)

17. 2-Phospho-D-glycerate 2,3-phosphomutase (rxn01106), EC 5.4.2.1, 5.4.2.4
   2-Phospho-D-glycerate <=> 3-Phosphoglycerate  (cytosol)

18. alpha-D-Glucose 1-epimerase (rxn01171), EC 5.1.3.3
   D-Glucose <=> beta-D-Glucose  (cytosol)

19. ATP:D-glucose 6-phosphotransferase (rxn01169), EC 2.7.1.1, 2.7.1.2
   ATP + beta-D-Glucose => ADP + beta-D-Glucose 6-phosphate  (cytosol)

20. Protein-N(pai)-phosphohistidine:sugar N(pai)-phosphotransferase (rxn06231), EC 2.7.1.69
   D-Glucose + H+ + Protein N-pros-phosphohistidine => D-glucose-6-phosphate + Protein histidine  (cytosol)